Organism: Zea mays CML69
Source: MaizeGDB_E2P2_CML69 E2P2 pathway table (computationally predicted pathway/genome database)

Steps:
1. DIBOA-β-D-glucoside + dioxygen + 2-oxoglutarate => TRIBOA-β-D-glucoside + succinate + CO2 (EC 1.14.11.59)
   no enzyme is linked to this step in the database
2. S-adenosyl-L-methionine + TRIBOA-β-D-glucoside => DIMBOA-β-D-glucoside + S-adenosyl-L-homocysteine + H+ (EC 2.1.1.241)
   enzyme: 2,4,7-trihydroxy-1,4-benzoxazin-3-one-glucoside 7-O-methyltransferase, encoded by Zm00020ab171360, Zm00020ab171370, Zm00020ab172100

Genes (3): Zm00020ab171360, Zm00020ab171370, Zm00020ab172100

The pathway described above is: DIMBOA-glucoside biosynthesis

Identifier: PWY-6950
Synonyms: DIMBOA biosynthesis
Pathway class: Phytoalexin Biosynthesis
Linked pathways: DIMBOA-β-D-glucoside -> S-adenosyl-L-methionine + DIMBOA-β-D-glucoside => H+ + HMDBOA-Glc + S-adenosyl-L-homocysteine; DIBOA-glucoside biosynthesis
Expected taxonomic range: Magnoliopsida
Expected taxonomic range: Magnoliopsida
References: PMID 18192444, 12359519, 19577780, 10804466, 12239364

Summary (from the reference record of this pathway):
General Background Benzoxazinoids were identified in the early 1960s as secondary metabolites of the grasses (including the major agricultural crops maize (Zea mays), wheat (Triticum aestivum), and rye (Secale cereale)) that function as natural pesticides and exhibit allelopathic properties [PMID 10804466]. Benzoxazinoids are synthesized in two subfamilies of the Poaceae and sporadically in single species of the dicots [PMID 19577780]. They play an important role in defense against pests such as insects, pathogenic fungi and bacteria. The most common benzoxazinoids are DIBOA and DIMBOA. Since the aglycone benzoxazinoids are autotoxic, they are stored in glucosylated forms that have reduced chemical reactivity [PMID 10804466]. The glucosides are stored in the vacuoles [PMID 12239364]. This allows the plants to store the toxic compounds in anticipation of pathogen attacks, prompting the suggestion to name these compounds "phytoanticipins". For the sythesis of DIBOA-β-D-glucoside, please see DIBOA-glucoside biosynthesis. About This Pathway While DIBOA is the main benzoxazinoid in some plants, including barley, in most other benzoxazinoid-producing plants, such as maize, DIBOA-β-D-glucoside is further converted to DIMBOA-β-D-glucoside [PMID 19577780] by a two-step hydroxylation/methylation at position C7, catalyzed by Bx6 and Bx7, respectively [PMID 18192444]. In addition, DIMBOA-β-D-glucoside has been reported to be further methylated in maize into HMDBOA-glucoside [PMID 12359519]. HMDBOA-glucoside is relatively lipophilic amongst benzoxazinoid glucosides, a property that may affect its absorption by pathogens at the site of interaction [PMID 12359519]. A number of defense reaction elicitors (chitin and chitosan fragments, heavy metal ions such as copper and jasmonic acid) have been shown to lead to the production of HDMBOA-glucoside in wheat, maize and Job's Tears plants [PMID 11314951, 12359519].
